EMBL GEMs Pedobacter oryzae DSM 19973: Transport, Inner Membrane
Organism: Pedobacter oryzae DSM 19973
84 reactions and 34 genes.
The model file names no subsystems; reactions are grouped by the subsystem or pathway that their identifiers have in BiGG, VMH, KEGG or MetaCyc, so a group may be only a fragment of its pathway.

1. 1,2 diacylglycerol transport via flipping (periplasm to cytoplasm, n-C18:0)
   1,2-Diacyl-sn-glycerol (dioctadecanoyl, n-C18:0) [periplasm] → 1,2-Diacyl-sn-glycerol (dioctadecanoyl, n-C18:0) [cytosol]

2. 1,4-alpha-D-glucan transport via ABC system (periplasm)
   ATP [cytosol] + H2O [cytosol] + 1,4-alpha-D-glucan [periplasm] → 1,4-alpha-D-glucan [cytosol] + ADP [cytosol] + H+ [cytosol] + Phosphate [cytosol]

3. 2-Acyl-sn-glycero-3-phosphoglycerol (n-C14:0) transporter via facilitated diffusion (periplasm)
   2-Acyl-sn-glycero-3-phosphoglycerol (n-C14:0) [periplasm] → 2-Acyl-sn-glycero-3-phosphoglycerol (n-C14:0) [cytosol]

4. 2-Acyl-sn-glycero-3-phosphoglycerol (n-C16:1) transporter via facilitated diffusion (periplasm)
   2-Acyl-sn-glycero-3-phosphoglycerol (n-C16:1) [periplasm] → 2-Acyl-sn-glycero-3-phosphoglycerol (n-C16:1) [cytosol]

5. 3,4DHBZ1t LPAREN pp RPAREN
   H+ [periplasm] + 3,4-Dihydroxybenzoate [periplasm] ⇌ H+ [cytosol] + 3,4-Dihydroxybenzoate [cytosol]
   Genes: WP_026898375.1

6. 4 hydroxyphenylacetate transport in via proton symport periplasm
   H+ [periplasm] + 4-Hydroxyphenylacetate [periplasm] → H+ [cytosol] + 4-Hydroxyphenylacetate [cytosol]

7. 5-Dehydro-D-gluconate transport via proton symport, reversible (periplasm)
   5-Dehydro-D-gluconate [periplasm] + H+ [periplasm] ⇌ 5-Dehydro-D-gluconate [cytosol] + H+ [cytosol]
   Genes: WP_026898236.1

8. Acetate reversible transport via proton symport (periplasm)
   Acetate [periplasm] + H+ [periplasm] ⇌ Acetate [cytosol] + H+ [cytosol]
   Genes: WP_026898026.1

9. L-asparagine reversible transport via proton symport (periplasm)
   L-Asparagine [periplasm] + H+ [periplasm] ⇌ L-Asparagine [cytosol] + H+ [cytosol]

10. Arsenite transporter via sodium antiport (periplasm)
   Arsenite [cytosol] + Sodium [periplasm] → Sodium [cytosol] + Arsenite [periplasm]
   Genes: WP_026898155.1

11. Aspartate transport via proton symport (2 H) (periplasm)
   L-Aspartate [periplasm] + 2 H+ [periplasm] → L-Aspartate [cytosol] + 2 H+ [cytosol]
   Genes: WP_026898026.1

12. L-aspartate transport in via proton symport (periplasm)
   L-Aspartate [periplasm] + H+ [periplasm] → L-Aspartate [cytosol] + H+ [cytosol]
   Genes: WP_026898026.1

13. Butanesulfonate transport via ABC system (periplasm)
   ATP [cytosol] + H2O [cytosol] + Butanesulfonate [periplasm] → ADP [cytosol] + Butanesulfonate [cytosol] + H+ [cytosol] + Phosphate [cytosol]

14. Butyrate transport via proton symport, reversible (periplasm)
   Butyrate (n-C4:0) [periplasm] + H+ [periplasm] ⇌ Butyrate (n-C4:0) [cytosol] + H+ [cytosol]

15. Benzoate transport in via proton symport (periplasm)
   H+ [periplasm] + Benzoate [periplasm] → H+ [cytosol] + Benzoate [cytosol]
   Genes: WP_026898026.1

16. Calcium transport via ABC system (periplasm), EC 3.6.3.8
   ATP [cytosol] + H2O [cytosol] + Calcium [periplasm] → ADP [cytosol] + Calcium [cytosol] + H+ [cytosol] + Phosphate [cytosol]
   Genes: WP_036679446.1

17. CO2 transporter via diffusion (periplasm)
   CO2 [periplasm] ⇌ CO2 [cytosol]
   Genes: none (spontaneous)

18. Coprogen transport via ABC system (periplasm)
   ATP [cytosol] + H2O [cytosol] + Coprogen [periplasm] → ADP [cytosol] + Coprogen [cytosol] + H+ [cytosol] + Phosphate [cytosol]

19. L-cysteine export via facilitated transport
   L-Cysteine [cytosol] → L-Cysteine [periplasm]
   Genes: WP_051189593.1

20. D-alanine transport in via proton symport (periplasm)
   D-Alanine [periplasm] + H+ [periplasm] → D-Alanine [cytosol] + H+ [cytosol]

21. D-arabinose transport via proton antiport (periplasm)
   H+ [periplasm] + D Arabinose [cytosol] → H+ [cytosol] + D Arabinose [periplasm]
   Genes: WP_026899095.1

22. Ethanol reversible transport via diffusion (periplasm)
   Ethanol [periplasm] ⇌ Ethanol [cytosol]
   Genes: none (spontaneous)

23. Iron (III) transport via ABC system (GTP) (periplasm)
   GTP [cytosol] + H2O [cytosol] + Fe3+ [periplasm] → Fe3+ [cytosol] + GDP [cytosol] + H+ [cytosol] + Phosphate [cytosol]
   Genes: WP_026896959.1

24. Enterochelin transport (secretion)
   Enterochelin [cytosol] + H+ [periplasm] → H+ [cytosol] + Enterochelin [periplasm]
   Genes: WP_026897258.1

25. Fumarate transport via proton symport (2 H) (periplasm)
   Fumarate [periplasm] + 2 H+ [periplasm] → Fumarate [cytosol] + 2 H+ [cytosol]
   Genes: WP_026898026.1

26. Sn-glycerol-3-phosphoethanolamine transport via ABC system (periplasm)
   ATP [cytosol] + H2O [cytosol] + Sn-Glycero-3-phosphoethanolamine [periplasm] → ADP [cytosol] + Sn-Glycero-3-phosphoethanolamine [cytosol] + H+ [cytosol] + Phosphate [cytosol]

27. Sn-glycerol-3-phosphoglycerol transport via ABC system (periplasm)
   ATP [cytosol] + H2O [cytosol] + Glycerophosphoglycerol [periplasm] → ADP [cytosol] + Glycerophosphoglycerol [cytosol] + H+ [cytosol] + Phosphate [cytosol]

28. D-gluconate transport via proton symport, reversible (periplasm)
   D-Gluconate [periplasm] + H+ [periplasm] ⇌ D-Gluconate [cytosol] + H+ [cytosol]
   Genes: WP_026898236.1

29. L-glutamate transport via proton symport, reversible (periplasm)
   L-Glutamate [periplasm] + H+ [periplasm] ⇌ L-Glutamate [cytosol] + H+ [cytosol]
   Genes: WP_026898026.1

30. Glycerol-3-phosphate : phosphate antiporter (periplasm)
   Phosphate [cytosol] + Glycerol 3-phosphate [periplasm] → Glycerol 3-phosphate [cytosol] + Phosphate [periplasm]
   Genes: WP_026898492.1

31. Glycerol transport via channel (periplasm)
   Glycerol [cytosol] ⇌ Glycerol [periplasm]
   Genes: none (spontaneous)

32. H2O transport via diffusion (periplasm)
   H2O [periplasm] ⇌ H2O [cytosol]
   Genes: none (spontaneous)

33. L-idonate transport via proton symport, reversible (periplasm), EC 3.6.3
   H+ [periplasm] + L-Idonate [periplasm] ⇌ H+ [cytosol] + L-Idonate [cytosol]
   Genes: WP_026898236.1

34. Indole transport via proton symport, irreversible (periplasm)
   H+ [cytosol] + Indole [cytosol] → H+ [periplasm] + Indole [periplasm]
   Genes: WP_026897814.1 or (WP_026897813.1 and WP_026897814.1) or (WP_026897813.1 and WP_026897814.1 and WP_036678615.1)

35. Na+/myo-inositol symporter (periplasm)
   Myo-Inositol [periplasm] + Sodium [periplasm] → Myo-Inositol [cytosol] + Sodium [cytosol]
   Genes: WP_026899252.1

36. KDO(2)-lipid IV A transport via ABC system (periplasm)
   ATP [cytosol] + H2O [cytosol] + KDO(2)-lipid IV(A) [cytosol] → ADP [cytosol] + H+ [cytosol] + Phosphate [cytosol] + KDO(2)-lipid IV(A) [periplasm]
   Genes: WP_026897267.1 or WP_026898300.1

37. Malate transport via proton symport (2 H) (periplasm)
   2 H+ [periplasm] + L-Malate [periplasm] → 2 H+ [cytosol] + L-Malate [cytosol]
   Genes: WP_026898026.1

38. Melibiose transport in via symport (periplasm)
   H+ [periplasm] + Melibiose [periplasm] → H+ [cytosol] + Melibiose [cytosol]

39. Methanol reversible transport via diffusion (periplasm)
   Methanol [periplasm] ⇌ Methanol [cytosol]
   Genes: none (spontaneous)

40. Oxaloacetate transport via proton symport 2 H  periplasm
   2 H+ [periplasm] + Oxaloacetate [periplasm] → 2 H+ [cytosol] + Oxaloacetate [cytosol]
   Genes: WP_026898026.1

41. Orotate transport via proton symport (2 H) (periplasm)
   2 H+ [periplasm] + Orotate [periplasm] → 2 H+ [cytosol] + Orotate [cytosol]
   Genes: WP_026898026.1

42. Oxalate:Formate antiporter (periplasm)
   Formate [cytosol] + Oxalate [periplasm] ⇌ Oxalate [cytosol] + Formate [periplasm]

43. Phosphatidate transport via ABC system (n-C12:0, periplasm)
   ATP [cytosol] + H2O [cytosol] + 1,2-didodecanoyl-sn-glycerol 3-phosphate [cytosol] → ADP [cytosol] + H+ [cytosol] + Phosphate [cytosol] + 1,2-didodecanoyl-sn-glycerol 3-phosphate [periplasm]
   Genes: WP_026897267.1 or WP_026897940.1 or WP_026898300.1

44. Phosphatidate transport via ABC system (n-C14:0, periplasm)
   ATP [cytosol] + H2O [cytosol] + 1,2-ditetradecanoyl-sn-glycerol 3-phosphate [cytosol] → ADP [cytosol] + H+ [cytosol] + Phosphate [cytosol] + 1,2-ditetradecanoyl-sn-glycerol 3-phosphate [periplasm]
   Genes: WP_026897267.1 or WP_026897940.1 or WP_026898300.1

45. Phosphatidate transport via ABC system (n-C14:1, periplasm)
   ATP [cytosol] + H2O [cytosol] + 1,2-ditetradec-7-enoyl-sn-glycerol 3-phosphate [cytosol] → ADP [cytosol] + H+ [cytosol] + Phosphate [cytosol] + 1,2-ditetradec-7-enoyl-sn-glycerol 3-phosphate [periplasm]
   Genes: WP_026897267.1 or WP_026897940.1 or WP_026898300.1

46. Phosphatidate transport via ABC system (n-C16:0, periplasm)
   ATP [cytosol] + H2O [cytosol] + 1,2-dihexadecanoyl-sn-glycerol 3-phosphate [cytosol] → ADP [cytosol] + H+ [cytosol] + Phosphate [cytosol] + 1,2-dihexadecanoyl-sn-glycerol 3-phosphate [periplasm]
   Genes: WP_026897267.1 or WP_026897940.1 or WP_026898300.1

47. Phosphatidate transport via ABC system (n-C16:1, periplasm)
   ATP [cytosol] + H2O [cytosol] + 1,2-dihexadec-9-enoyl-sn-glycerol 3-phosphate [cytosol] → ADP [cytosol] + H+ [cytosol] + Phosphate [cytosol] + 1,2-dihexadec-9-enoyl-sn-glycerol 3-phosphate [periplasm]
   Genes: WP_026897267.1 or WP_026897940.1 or WP_026898300.1

48. Phosphatidate transport via ABC system (n-C18:0, periplasm)
   ATP [cytosol] + H2O [cytosol] + 1,2-dioctadecanoyl-sn-glycerol 3-phosphate [cytosol] → ADP [cytosol] + H+ [cytosol] + Phosphate [cytosol] + 1,2-dioctadecanoyl-sn-glycerol 3-phosphate [periplasm]
   Genes: WP_026897267.1 or WP_026897940.1 or WP_026898300.1

49. Phosphatidate transport via ABC system (n-C18:1, periplasm)
   ATP [cytosol] + H2O [cytosol] + 1,2-dioctadec-11-enoyl-sn-glycerol 3-phosphate [cytosol] → ADP [cytosol] + H+ [cytosol] + Phosphate [cytosol] + 1,2-dioctadec-11-enoyl-sn-glycerol 3-phosphate [periplasm]
   Genes: WP_026897267.1 or WP_026897940.1 or WP_026898300.1

50. Phenylacetic acid transport via sodium symport MSF
   Sodium [periplasm] + Phenylacetic acid [periplasm] ⇌ Sodium [cytosol] + Phenylacetic acid [cytosol]

51. Phosphatidylethanolamine transport via ABC system (n-C12:0, periplasm)
   ATP [cytosol] + H2O [cytosol] + Phosphatidylethanolamine (didodecanoyl, n-C12:0) [cytosol] → ADP [cytosol] + H+ [cytosol] + Phosphate [cytosol] + Phosphatidylethanolamine (didodecanoyl, n-C12:0) [periplasm]
   Genes: WP_026897267.1 or WP_026897940.1 or WP_026898300.1

52. Phosphatidylethanolamine transport via ABC system (n-C14:0, periplasm)
   ATP [cytosol] + H2O [cytosol] + Phosphatidylethanolamine (ditetradecanoyl, n-C14:0) [cytosol] → ADP [cytosol] + H+ [cytosol] + Phosphate [cytosol] + Phosphatidylethanolamine (ditetradecanoyl, n-C14:0) [periplasm]
   Genes: WP_026897267.1 or WP_026897940.1 or WP_026898300.1

53. Phosphatidylethanolamine transport via ABC system (n-C14:1, periplasm)
   ATP [cytosol] + H2O [cytosol] + Phosphatidylethanolamine (ditetradec-7-enoyl, n-C14:1) [cytosol] → ADP [cytosol] + H+ [cytosol] + Phosphate [cytosol] + Phosphatidylethanolamine (ditetradec-7-enoyl, n-C14:1) [periplasm]
   Genes: WP_026897267.1 or WP_026897940.1 or WP_026898300.1

54. Phosphatidylethanolamine transport via ABC system (n-C16:0, periplasm)
   ATP [cytosol] + H2O [cytosol] + Phosphatidylethanolamine (dihexadecanoyl, n-C16:0) [cytosol] → ADP [cytosol] + H+ [cytosol] + Phosphate [cytosol] + Phosphatidylethanolamine (dihexadecanoyl, n-C16:0) [periplasm]
   Genes: WP_026897267.1 or WP_026897940.1 or WP_026898300.1

55. Phosphatidylethanolamine transport via ABC system (n-C16:1, periplasm)
   ATP [cytosol] + H2O [cytosol] + Phosphatidylethanolamine (dihexadec-9enoyl, n-C16:1) [cytosol] → ADP [cytosol] + H+ [cytosol] + Phosphate [cytosol] + Phosphatidylethanolamine (dihexadec-9enoyl, n-C16:1) [periplasm]
   Genes: WP_026897267.1 or WP_026897940.1 or WP_026898300.1

56. Phosphatidylethanolamine transport via ABC system (n-C18:0, periplasm)
   ATP [cytosol] + H2O [cytosol] + Phosphatidylethanolamine (dioctadecanoyl, n-C18:0) [cytosol] → ADP [cytosol] + H+ [cytosol] + Phosphate [cytosol] + Phosphatidylethanolamine (dioctadecanoyl, n-C18:0) [periplasm]
   Genes: WP_026897267.1 or WP_026897940.1 or WP_026898300.1

57. Phosphatidylethanolamine transport via ABC system (n-C18:1, periplasm)
   ATP [cytosol] + H2O [cytosol] + Phosphatidylethanolamine (dioctadec-11-enoyl, n-C18:1) [cytosol] → ADP [cytosol] + H+ [cytosol] + Phosphate [cytosol] + Phosphatidylethanolamine (dioctadec-11-enoyl, n-C18:1) [periplasm]
   Genes: WP_026897267.1 or WP_026897940.1 or WP_026898300.1

58. Phosphatidylglycerol transport via ABC system (n-C12:0, periplasm)
   ATP [cytosol] + H2O [cytosol] + Phosphatidylglycerol (didodecanoyl, n-C12:0) [cytosol] → ADP [cytosol] + H+ [cytosol] + Phosphate [cytosol] + Phosphatidylglycerol (didodecanoyl, n-C12:0) [periplasm]
   Genes: WP_026897267.1 or WP_026897940.1 or WP_026898300.1

59. Phosphatidylglycerol transport via ABC system (n-C14:0, periplasm)
   ATP [cytosol] + H2O [cytosol] + Phosphatidylglycerol (ditetradecanoyl, n-C14:0) [cytosol] → ADP [cytosol] + H+ [cytosol] + Phosphate [cytosol] + Phosphatidylglycerol (ditetradecanoyl, n-C14:0) [periplasm]
   Genes: WP_026897267.1 or WP_026897940.1 or WP_026898300.1

60. Phosphatidylglycerol transport via ABC system (n-C14:1, periplasm)
   ATP [cytosol] + H2O [cytosol] + Phosphatidylglycerol (ditetradec-7-enoyl, n-C14:1) [cytosol] → ADP [cytosol] + H+ [cytosol] + Phosphate [cytosol] + Phosphatidylglycerol (ditetradec-7-enoyl, n-C14:1) [periplasm]
   Genes: WP_026897267.1 or WP_026897940.1 or WP_026898300.1

61. Phosphatidylglycerol transport via ABC system (n-C16:0, periplasm)
   ATP [cytosol] + H2O [cytosol] + Phosphatidylglycerol (dihexadecanoyl, n-C16:0) [cytosol] → ADP [cytosol] + H+ [cytosol] + Phosphate [cytosol] + Phosphatidylglycerol (dihexadecanoyl, n-C16:0) [periplasm]
   Genes: WP_026897267.1 or WP_026897940.1 or WP_026898300.1

62. Phosphatidylglycerol transport via ABC system (n-C16:1, periplasm)
   ATP [cytosol] + H2O [cytosol] + Phosphatidylglycerol (dihexadec-9-enoyl, n-C16:1) [cytosol] → ADP [cytosol] + H+ [cytosol] + Phosphate [cytosol] + Phosphatidylglycerol (dihexadec-9-enoyl, n-C16:1) [periplasm]
   Genes: WP_026897267.1 or WP_026897940.1 or WP_026898300.1

63. Phosphatidylglycerol transport via ABC system (n-C18:0, periplasm)
   ATP [cytosol] + H2O [cytosol] + Phosphatidylglycerol (dioctadecanoyl, n-C18:0) [cytosol] → ADP [cytosol] + H+ [cytosol] + Phosphate [cytosol] + Phosphatidylglycerol (dioctadecanoyl, n-C18:0) [periplasm]
   Genes: WP_026897267.1 or WP_026897940.1 or WP_026898300.1

64. Phosphatidylglycerol transport via ABC system (n-C18:1, periplasm)
   ATP [cytosol] + H2O [cytosol] + Phosphatidylglycerol (dioctadec-11-enoyl, n-C18:1) [cytosol] → ADP [cytosol] + H+ [cytosol] + Phosphate [cytosol] + Phosphatidylglycerol (dioctadec-11-enoyl, n-C18:1) [periplasm]
   Genes: WP_026897267.1 or WP_026897940.1 or WP_026898300.1

65. Protoheme transport via ABC system (periplasm), EC 3.6.3.41
   ATP [cytosol] + H2O [cytosol] + Protoheme [cytosol] → ADP [cytosol] + H+ [cytosol] + Phosphate [cytosol] + Protoheme [periplasm]
   Genes: WP_026897989.1 and WP_026898746.1 and WP_036678715.1

66. Inorganic diphosphatase (one proton translocation) (periplasm), EC 3.6.1.1
   H2O [cytosol] + Diphosphate [cytosol] → 2 Phosphate [cytosol] + H+ [periplasm]
   Genes: WP_026898637.1

67. Na+/Propionate symporter (periplasm)
   Sodium [periplasm] + Propionate (n-C3:0) [periplasm] → Sodium [cytosol] + Propionate (n-C3:0) [cytosol]

68. D-ribose transport via ABC system (periplasm), EC 3.6.3.17
   ATP [cytosol] + H2O [cytosol] + D-Ribose [periplasm] → ADP [cytosol] + H+ [cytosol] + Phosphate [cytosol] + D-Ribose [cytosol]
   Genes: WP_026896930.1

69. Salmochelin S4 transport via ABC system periplasm
   ATP [cytosol] + H2O [cytosol] + Salmochelin-S4 [cytosol] → ADP [cytosol] + H+ [cytosol] + Phosphate [cytosol] + Salmochelin-S4 [periplasm]
   Genes: WP_026896895.1 or WP_026897914.1

70. Succinate transport via proton symport (2 H) (periplasm)
   2 H+ [periplasm] + Succinate [periplasm] → 2 H+ [cytosol] + Succinate [cytosol]
   Genes: WP_026898026.1

71. Taurine transport via ABC system (periplasm), EC 3.6.3.36
   ATP [cytosol] + H2O [cytosol] + Taurine [periplasm] → ADP [cytosol] + H+ [cytosol] + Phosphate [cytosol] + Taurine [cytosol]

72. UHBZ1t LPAREN pp RPAREN
   H+ [periplasm] + 4-Hydroxybenzoate [periplasm] ⇌ 4-Hydroxybenzoate [cytosol] + H+ [cytosol]
   Genes: WP_026898375.1

73. L-valine reversible transport via proton symport (periplasm)
   H+ [periplasm] + L-Valine [periplasm] ⇌ H+ [cytosol] + L-Valine [cytosol]

74. Arsenate reversible transport via symport (periplasm)
   H+ [periplasm] + Arsenate [periplasm] ⇌ Arsenate [cytosol] + H+ [cytosol]
   Genes: WP_026897210.1

75. Arsenate transporter via sodium antiport (periplasm)
   Arsenate [cytosol] + Sodium [periplasm] → Sodium [cytosol] + Arsenate [periplasm]
   Genes: WP_026898155.1

76. Cadmium (Cd+2) transport out via proton antiport (periplasm)
   Cadmium [cytosol] + H+ [periplasm] + Potassium [periplasm] → H+ [cytosol] + Potassium [cytosol] + Cadmium [periplasm]
   Genes: WP_026898178.1 and WP_026898507.1 and WP_051189625.1 and WP_051189688.1

77. Ammonium transport out via K+ antiport (periplasm)
   Potassium [cytosol] + Ammonium [periplasm] → Ammonium [cytosol] + Potassium [periplasm]
   Genes: WP_026898943.1

78. Cobalt transport out via proton antiporter (periplasm)
   Co2+ [cytosol] + H+ [periplasm] + Potassium [periplasm] → H+ [cytosol] + Potassium [cytosol] + Co2+ [periplasm]
   Genes: WP_026898178.1 and WP_026898507.1 and WP_051189625.1 and WP_051189688.1

79. Iron(II) transport out via antiport (periplasm)
   Fe2+ [cytosol] + H+ [periplasm] + Potassium [periplasm] → H+ [cytosol] + Potassium [cytosol] + Fe2+ [periplasm]
   Genes: WP_026898178.1 and WP_026898507.1 and WP_051189625.1 and WP_051189688.1

80. Iron (II) transport via ABC system (GTP) (periplasm)
   GTP [cytosol] + H2O [cytosol] + Fe2+ [periplasm] → Fe2+ [cytosol] + GDP [cytosol] + H+ [cytosol] + Phosphate [cytosol]
   Genes: WP_026896959.1

81. Nickel transport out via antiport (periplasm)
   Nickel [cytosol] + H+ [periplasm] + Potassium [periplasm] → H+ [cytosol] + Potassium [cytosol] + Nickel [periplasm]
   Genes: WP_026898178.1 and WP_026898507.1 and WP_051189625.1 and WP_051189688.1

82. Zinc transport out via antiport (periplasm)
   Zinc [cytosol] + H+ [periplasm] + Potassium [periplasm] → H+ [cytosol] + Potassium [cytosol] + Zinc [periplasm]
   Genes: WP_026898178.1 and WP_026898507.1 and WP_051189625.1 and WP_051189688.1

83. Glutathione export via ABC system (cytoplasm to periplasm)
   ATP [cytosol] + Reduced glutathione [cytosol] + H2O [cytosol] → ADP [cytosol] + H+ [cytosol] + Phosphate [cytosol] + Reduced glutathione [periplasm]
   Genes: WP_026897914.1

84. Reduced glutathione via ABC system (periplasm)
   ATP [cytosol] + H2O [cytosol] + Reduced glutathione [periplasm] → ADP [cytosol] + Reduced glutathione [cytosol] + H+ [cytosol] + Phosphate [cytosol]
   Genes: WP_026896829.1 and WP_026896883.1 and WP_036677992.1 and WP_036678728.1